Geranylgeranyldiphosphate biosynthesis II (plastidic)

Organism: Musa acuminata
Source: Plant Reactome R-MAC-1119545; GO: geranylgeranyl diphosphate biosynthetic process (GO:0033386)

Inferred computationally, by protein orthology, from the curated rice pathway; names of forms and residue numbers follow that pathway's proteins.

Parent pathway: Secondary metabolism

Steps:

Step 1. 3-phosphoshikimate 1-carboxyvinyltransferase
IPPP + FAPP => geranylgeranyl diphosphate + PPi
Location: plastid stroma
Enzyme or catalyst: 3-phosphoshikimate 1-carboxyvinyltransferase, geranylgeranyl diphosphate synthase activity (EC 2.5.1.29)
Where:
  IPPP = isopentenyl diphosphate(3-)
  FAPP = 2-trans,6-trans-farnesyl diphosphate(3-)
  geranylgeranyl diphosphate = 2-trans,6-trans,10-trans-geranylgeranyl diphosphate
  3-phosphoshikimate 1-carboxyvinyltransferase = any of Ma02_g03620, Homologues of 3-phosphoshikimate 1-carboxyvinyltransferase (LOC_OS01G53600.1)
  Homologues of 3-phosphoshikimate 1-carboxyvinyltransferase (LOC_OS01G53600.1) = any of Ma00_g00300, Ma08_g27650

Participating genes (3): Ma00_g00300, Ma02_g03620, Ma08_g27650